Organism: Cyphellophora europaea CBS 101466. Proteins placed by automatic annotation (unreviewed entries).

Sub-pathway: chorismate from D-erythrose 4-phosphate and phosphoenolpyruvate
Step 1 of 7: 3-deoxy-7-phosphoheptulonate synthase (EC 2.5.1.54). Genes: HMPREF1541_06679 (W2RQ87)
  D-erythrose 4-phosphate + phosphoenolpyruvate + H2O = 7-phospho-2-dehydro-3-deoxy-D-arabino-heptonate + phosphate [RHEA:14717]
Step 6 of 7: 3-phosphoshikimate 1-carboxyvinyltransferase (EC 2.5.1.19); 3-dehydroquinate synthase (EC 4.2.3.4); 3-dehydroquinate dehydratase (EC 4.2.1.10); shikimate dehydrogenase (NADP(+)) (EC 1.1.1.25); shikimate kinase (EC 2.7.1.71). Genes: HMPREF1541_03134 (W2RZS9)
  3-phosphoshikimate + phosphoenolpyruvate = 5-O-(1-carboxyvinyl)-3-phosphoshikimate + phosphate [RHEA:21256]
  7-phospho-2-dehydro-3-deoxy-D-arabino-heptonate = 3-dehydroquinate + phosphate [RHEA:21968]
  3-dehydroquinate = 3-dehydroshikimate + H2O [RHEA:21096]
  shikimate + NADP(+) = 3-dehydroshikimate + NADPH + H(+) [RHEA:17737]
  shikimate + ATP = 3-phosphoshikimate + ADP + H(+) [RHEA:13121]
Step 7 of 7: chorismate synthase (EC 4.2.3.5). Genes: HMPREF1541_00462 (W2SE01)
  5-O-(1-carboxyvinyl)-3-phosphoshikimate = chorismate + phosphate [RHEA:21020]

Pathway: chorismate biosynthesis (metabolic intermediate biosynthesis) in Cyphellophora europaea CBS 101466.
